Regulon: Phvul.001G258000 targets
Species: Phaseolus vulgaris
Database: PlantRegMap
Method: promoter scan with the factor's binding motif, no further support

Genes with the motif in their promoter (132):
Phvul.008G267600, Phvul.003G016900, Phvul.001G098700, Phvul.007G148600, Phvul.008G034400, Phvul.003G290500, Phvul.011G183900, Phvul.009G006000, Phvul.004G177000, Phvul.003G053900, Phvul.002G062900, Phvul.002G043800, Phvul.002G269300, Phvul.002G244400, Phvul.008G103300, Phvul.009G090000, Phvul.001G056000, Phvul.001G257800, Phvul.003G274200, Phvul.008G020200, Phvul.003G026300, Phvul.006G067500, Phvul.009G058100, Phvul.001G031700, Phvul.011G013300,
Phvul.008G278600, Phvul.009G168100, Phvul.007G088000, Phvul.009G162700, Phvul.011G152600, Phvul.005G083000, Phvul.008G278500, Phvul.002G124900, Phvul.003G019400, Phvul.001G115100, Phvul.004G060000, Phvul.007G165800, Phvul.007G244000, Phvul.003G086600, Phvul.009G175600, Phvul.003G129600, Phvul.006G098300, Phvul.003G253700, Phvul.002G036300, Phvul.007G001900, Phvul.007G002000, Phvul.011G216800, Phvul.009G020700, Phvul.003G077500, Phvul.006G203300,
Phvul.009G229300, Phvul.009G172800, Phvul.009G101700, Phvul.003G023200, Phvul.008G098100, Phvul.003G111200, Phvul.001G064100, Phvul.004G117000, Phvul.009G035200, Phvul.002G143200, Phvul.005G059200, Phvul.001G139600, Phvul.010G019400, Phvul.010G034000, Phvul.004G019400, Phvul.004G087000, Phvul.008G129600, Phvul.011G140800, Phvul.010G134400, Phvul.011G128700, Phvul.002G180400, Phvul.005G012100, Phvul.003G108500, Phvul.004G151100, Phvul.010G025200,
Phvul.001G082200, Phvul.006G100700, Phvul.001G211900, Phvul.006G183400, Phvul.001G203900, Phvul.008G009300, Phvul.004G152600, Phvul.006G218900, Phvul.003G228600, Phvul.001G084400, Phvul.008G234500, Phvul.007G246900, Phvul.005G046600, Phvul.009G033300, Phvul.001G000200, Phvul.009G131900, Phvul.005G158000, Phvul.002G011600, Phvul.006G168500, Phvul.009G070200, Phvul.002G013800, Phvul.003G237200, Phvul.002G065600, Phvul.003G009700, Phvul.008G075500,
Phvul.002G190300, Phvul.002G170000, Phvul.005G083500, Phvul.003G227300, Phvul.002G264900, Phvul.003G011600, Phvul.001G077100, Phvul.006G042900, Phvul.011G005200, Phvul.002G255100, Phvul.002G109200, Phvul.005G113500, Phvul.009G121600, Phvul.010G001300, Phvul.008G247000, Phvul.005G098400, Phvul.003G026900, Phvul.002G172900, Phvul.008G285500, Phvul.001G258200, Phvul.001G268900, Phvul.003G211800, Phvul.011G092000, Phvul.001G166700, Phvul.003G135400,
Phvul.007G253000, Phvul.007G178700, Phvul.007G225600, Phvul.010G164800, Phvul.009G141600, Phvul.008G285600, Phvul.001G108500
